Pathway: Propanoate metabolism - Escherichia fergusonii
KEGG pathway efe00640
Organism: Escherichia fergusonii (Prokaryotes > Bacteria > Enterobacteria > Escherichia)
Genes are placed on KEGG's reference pathway by orthology. The organism may not use every step.
Class: Metabolism > Carbohydrate metabolism

Reactions:
- Propenoyl-CoA <=> 3-Hydroxypropionyl-CoA. 3-Hydroxypropionyl-CoA <=> Propenoyl-CoA + H2O (R03045, EC 4.2.1.17). Catalysed by enoyl-CoA hydratase: paaF (EFER_1603); 3-hydroxyacyl-CoA dehydrogenase / enoyl-CoA hydratase / 3-hydroxybutyryl-CoA epimerase: yfcX (EFER_0823); 3-hydroxyacyl-CoA dehydrogenase / enoyl-CoA hydratase / 3-hydroxybutyryl-CoA epimerase / enoyl-CoA isomerase: fadB (EFER_3635).
- Oxaloacetate + Propanoyl-CoA <=> 2-Methylcitrate. 2-Methylcitrate + CoA <=> Propanoyl-CoA + Oxaloacetate + H2O (R00931, EC 2.3.3.5). Catalysed by 2-methylcitrate synthase: prpC (EFER_2659).
- 2-Methylcitrate => (Z)-But-2-ene-1,2,3-tricarboxylate. 2-Methylcitrate <=> (Z)-But-2-ene-1,2,3-tricarboxylate + H2O (R04424, EC 4.2.1.79). Catalysed by 2-methylcitrate dehydratase: prpD (EFER_2658).
- (Z)-But-2-ene-1,2,3-tricarboxylate <=> (2S,3R)-3-Hydroxybutane-1,2,3-tricarboxylate. (2S,3R)-3-Hydroxybutane-1,2,3-tricarboxylate <=> (Z)-But-2-ene-1,2,3-tricarboxylate + H2O (R04425, EC 4.2.1.99). Catalysed by aconitate hydratase 2 / 2-methylisocitrate dehydratase: acnB (EFER_0139), EFER_3669.
- (2S,3R)-3-Hydroxybutane-1,2,3-tricarboxylate <=> Succinate. (2S,3R)-3-Hydroxybutane-1,2,3-tricarboxylate <=> Pyruvate + Succinate (R00409, EC 4.1.3.30). Catalysed by methylisocitrate lyase: prpB (EFER_2660).
- Propanoyl-CoA <=> Propionyladenylate. Propionyladenylate + CoA <=> AMP + Propanoyl-CoA (R00926, EC 6.2.1.1, 6.2.1.17). Catalysed by acetyl-CoA synthetase: acs (EFER_4296); propionyl-CoA synthetase: prpE (EFER_2657).
- Propionyladenylate <=> Propanoate. ATP + Propanoate <=> Diphosphate + Propionyladenylate (R01354, EC 6.2.1.1, 6.2.1.17). Catalysed by acetyl-CoA synthetase: acs; propionyl-CoA synthetase: prpE.
- Propanoyl phosphate <=> Propanoyl-CoA. Propanoyl-CoA + Orthophosphate <=> Propanoyl phosphate + CoA (R00921, EC 2.3.1.222, 2.3.1.8). Catalysed by phosphate acetyltransferase: pta (EFER_0871); phosphate propanoyltransferase: EFER_2017; putative phosphotransacetylase: EFER_1998.
- 2-Oxobutanoate <=> Propanoyl-CoA. 2-Oxobutanoate + CoA <=> Propanoyl-CoA + Formate (R06987, EC 2.3.1.54). Catalysed by formate C-acetyltransferase: pflB (EFER_1048).
- Enzyme N6-(dihydrolipoyl)lysine => Enzyme N6-(lipoyl)lysine. Enzyme N6-(dihydrolipoyl)lysine + NAD+ <=> Enzyme N6-(lipoyl)lysine + NADH + H+ (R07618, EC 1.8.1.4). Catalysed by dihydrolipoyl dehydrogenase: EFER_4150, lpd (EFER_0137).
- Propanoate <=> Propanoyl-CoA. Acetyl-CoA + Propanoate <=> Acetate + Propanoyl-CoA (R00928, EC 2.8.3.1). Catalysed by propionate CoA-transferase: EFER_4261.
- Propanoate <=> Propanoyl phosphate. ATP + Propanoate <=> ADP + Propanoyl phosphate (R01353, EC 2.7.2.1, 2.7.2.15). Catalysed by acetate kinase: ackA (EFER_0872); propionate kinase: EFER_2027.
- Propenoyl-CoA => Propanoyl-CoA. Propanoyl-CoA + NADP+ <=> Propenoyl-CoA + NADPH + H+ (R00919, EC 1.3.1.-). Catalysed by acrylyl-CoA reductase (NADPH): yhdH (EFER_3231).
- beta-Alanine <=> 3-Oxopropanoate. beta-Alanine + 2-Oxoglutarate <=> 3-Oxopropanoate + L-Glutamate (R00908, EC 2.6.1.19). Catalysed by 4-aminobutyrate aminotransferase / (S)-3-amino-2-methylpropionate transaminase / 5-aminovalerate transaminase: gabT (EFER_0410).
- Acetyl-CoA => Malonyl-CoA. ATP + Acetyl-CoA + HCO3- <=> ADP + Orthophosphate + Malonyl-CoA (R00742, EC 6.4.1.2). Catalysed by acetyl-CoA carboxylase, biotin carboxylase subunit: accC (EFER_3235); acetyl-CoA carboxylase carboxyl transferase subunit alpha: accA (EFER_0208); acetyl-CoA carboxylase carboxyl transferase subunit beta: accD (EFER_0847); acetyl-CoA carboxylase biotin carboxyl carrier protein: accB (EFER_3234).
- Succinate <=> Succinyl-CoA. ATP + Succinate + CoA <=> ADP + Orthophosphate + Succinyl-CoA (R00405, EC 6.2.1.5). Catalysed by succinyl-CoA synthetase alpha subunit: sucD (EFER_2384), sucD (EFER_4152); succinyl-CoA synthetase beta subunit: sucC (EFER_2385), sucC (EFER_4151).
- 2-Hydroxybutanoic acid <=> 2-Oxobutanoate. 2-Hydroxybutanoic acid + NAD+ <=> 2-Oxobutanoate + NADH + H+ (R01000, EC 1.1.1.27). Catalysed by L-lactate dehydrogenase: EFER_4154.
- Glycerone phosphate => Methylglyoxal. Glycerone phosphate <=> Methylglyoxal + Orthophosphate (R01016, EC 4.2.3.3). Catalysed by methylglyoxal synthase: mgsA (EFER_1100).
- Methylglyoxal => Hydroxyacetone. Methylglyoxal + NADPH + H+ <=> Hydroxyacetone + NADP+ (R02528, EC 1.1.1.-). Catalysed by NADP-dependent alcohol dehydrogenase: yqhD (EFER_2951).
- Hydroxyacetone => Propane-1,2-diol. Propane-1,2-diol + NAD+ <=> Hydroxyacetone + NADH + H+ (R10717, EC 1.1.1.6). Catalysed by glycerol dehydrogenase: gldA (EFER_3817).
- (S)-Lactaldehyde <=> Methylglyoxal. (S)-Lactaldehyde + NAD+ <=> Methylglyoxal + NADH + H+ (R10715, EC 1.1.1.6). Catalysed by glycerol dehydrogenase: gldA.
- Propane-1,2-diol => Propanal. Propane-1,2-diol <=> Propanal + H2O (R02376, EC 4.2.1.28). Catalysed by propanediol dehydratase large subunit: pduC (EFER_2010); propanediol dehydratase medium subunit: PduD (EFER_2011); propanediol dehydratase small subunit: pduE (EFER_2012).
- Propanal => Propane-1-ol. Propane-1-ol + NAD+ <=> Propanal + NADH + H+ (R02377, EC 1.1.1.202). Catalysed by 1-propanol dehydrogenase: EFER_2022.
- Propanal => Propanoyl-CoA. Propanal + NAD+ + CoA <=> Propanoyl-CoA + NADH + H+ (R09097, EC 1.2.1.87). Catalysed by propionaldehyde dehydrogenase: EFER_2021.
- (S)-Lactate <=> Lactoyl-CoA. Lactoyl-CoA + Propanoate <=> (S)-Lactate + Propanoyl-CoA (R01449, EC 2.8.3.1). Catalysed by propionate CoA-transferase: EFER_4261.

Modules complete in this genome:
- Methylcitrate cycle (M00982)
